Organism: Gluconobacter aidae. Proteins placed by automatic annotation (unreviewed entries).

Sub-pathway: 7,8-dihydroneopterin triphosphate from GTP
Step 1 of 1: GTP cyclohydrolase I (EC 3.5.4.16). Genes: folE (GFJ39_10705, A0A7X1VPD5)
  GTP + H2O = 7,8-dihydroneopterin 3'-triphosphate + formate + H(+) [RHEA:17473]

Pathway: 7,8-dihydroneopterin triphosphate biosynthesis (cofactor biosynthesis) in Gluconobacter aidae.
